Organism: Jatropha curcas. Proteins placed by automatic annotation (unreviewed entries).

Sub-pathway: acetoacetate from (S)-3-hydroxy-3-methylglutaryl-CoA
Step 1 of 1: hydroxymethylglutaryl-CoA lyase (EC 4.1.3.4). Genes: JCGZ_06351 (A0A067L0T6), JCGZ_22742 (A0A067LFA7)
  (3S)-3-hydroxy-3-methylglutaryl-CoA = acetoacetate + acetyl-CoA [RHEA:24404]

Pathway: (S)-3-hydroxy-3-methylglutaryl-CoA degradation (metabolic intermediate metabolism) in Jatropha curcas.
